MapMan bin: Coenzyme metabolism > FMN/FAD biosynthesis
Species: Physcomitrium patens
Database: MapMan bin assignment (PLAZA 5.0)
Identifier: 7.10
Parent bin: Coenzyme metabolism
Child terms with annotated genes: Coenzyme metabolism > FMN/FAD biosynthesis > ribitol kinase (1); Coenzyme metabolism > FMN/FAD biosynthesis > FMN hydrolase (1); Coenzyme metabolism > FMN/FAD biosynthesis > FAD synthetase (RibF) (2); Coenzyme metabolism > FMN/FAD biosynthesis > FAD pyrophosphatase (2); Coenzyme metabolism > FMN/FAD biosynthesis > pyrimidine deaminase (PyrD) (2); Coenzyme metabolism > FMN/FAD biosynthesis > pyrimidine reductase (PyrR) (5); Coenzyme metabolism > FMN/FAD biosynthesis > pyrimidine phosphatase (PyrP) (2); Coenzyme metabolism > FMN/FAD biosynthesis > lumazine synthase (RibE) (3); Coenzyme metabolism > FMN/FAD biosynthesis > riboflavin synthase (RibC) (2); Coenzyme metabolism > FMN/FAD biosynthesis > riboflavin kinase (1)

Coenzyme metabolism > FMN/FAD biosynthesis > ribitol kinase (1):
- LOC112276239 (uncharacterized LOC112276239)

Coenzyme metabolism > FMN/FAD biosynthesis > FMN hydrolase (1):
- LOC112280130 (flavin mononucleotide hydrolase 1, chloroplatic)

Coenzyme metabolism > FMN/FAD biosynthesis > FAD synthetase (RibF) (2):
- LOC112291020 (FAD synthetase 2, chloroplastic)
- LOC112283004 (FAD synthetase 2, chloroplastic)

Coenzyme metabolism > FMN/FAD biosynthesis > FAD pyrophosphatase (2):
- LOC112289210 (nudix hydrolase 23, chloroplastic)
- Pp3c3_14150

Coenzyme metabolism > FMN/FAD biosynthesis > pyrimidine deaminase (PyrD) (2):
- LOC112284209 (riboflavin biosynthesis protein PYRD, chloroplastic)
- Pp3s30_1010

Coenzyme metabolism > FMN/FAD biosynthesis > pyrimidine reductase (PyrR) (5):
- LOC112272854 (riboflavin biosynthesis protein PYRR, chloroplastic)
- LOC112274232 (riboflavin biosynthesis protein PYRR, chloroplastic)
- LOC112286952 (riboflavin biosynthesis protein PYRR, chloroplastic)
- LOC112292758 (riboflavin biosynthesis protein PYRR, chloroplastic)
- Pp3s30_1010

Coenzyme metabolism > FMN/FAD biosynthesis > pyrimidine phosphatase (PyrP) (2):
- LOC112284908 (5-amino-6-(5-phospho-D-ribitylamino)uracil phosphatase, chloroplastic)
- LOC112288865 (5-amino-6-(5-phospho-D-ribitylamino)uracil phosphatase, chloroplastic)

Coenzyme metabolism > FMN/FAD biosynthesis > lumazine synthase (RibE) (3):
LOC112293219, Pp3s30_1010, LOC112278534

Coenzyme metabolism > FMN/FAD biosynthesis > riboflavin synthase (RibC) (2):
- Pp3s30_1010
- LOC112274440 (riboflavin synthase)

Coenzyme metabolism > FMN/FAD biosynthesis > riboflavin kinase (1):
LOC112291589
